Purine metabolism in unclassified Rhodospirillaceae (metagenomic species pangenome msp_0788)
Subsystem of Gut microbiome atlas model msp_0788, a genome-scale metabolic model of unclassified Rhodospirillaceae (metagenomic species pangenome msp_0788). It holds 46 reactions.
The model file names no subsystems; reactions are grouped by the subsystem or pathway that their identifiers have in BiGG, VMH, KEGG or MetaCyc, so a group may be only a fragment of its pathway.

reaction | equation | compartment | EC | gene rule | PMID
rxn00065: ATP pyrophosphate-lyase (cyclizing) | ATP -> PPi + cAMP | cytosol | 4.6.1.1 | - | -
rxn00140: Adenosine 3',5'-phosphate 5'-nucleotidohydrolase | H2O + cAMP -> AMP | cytosol | 3.1.4.17 | - | -
rxn00097: ATP:AMP phosphotransferase | ATP + AMP <-> 2 ADP | cytosol | 2.7.4.3 | - | -
rxn00131: AMP phosphoribohydrolase | H2O + AMP <-> ribose-5-phosphate + Adenine | cytosol | 3.2.2.4 | - | -
rxn00139: AMP:pyrophosphate phosphoribosyltransferase | PRPP + Adenine -> PPi + AMP | cytosol | 2.4.2.7, 2.4.2.8 | - | -
rxn01138: Adenosine:orthophosphate ribosyltransferase | Phosphate + H+ + Adenosine <-> Adenine + Ribose 1-phosphate | cytosol | 2.4.2.1 | - | -
rxn01859: Deoxyadenosine:orthophosphate ribosyltransferase | Phosphate + H+ + Deoxyadenosine <-> Adenine + deoxyribose-1-phosphate | cytosol | 2.4.2.1, 2.4.2.4 | - | -
rxn01446: Deoxyguanosine:orthophosphate ribosyltransferase | Phosphate + H+ + Deoxyguanosine <-> Guanine + deoxyribose-1-phosphate | cytosol | 2.4.2.1, 2.4.2.4 | - | -
rxn00915: GMP:pyrophosphate phosphoribosyltransferase | PRPP + Guanine -> PPi + GMP | cytosol | 2.4.2.7, 2.4.2.8, 2.4.2.22 | - | -
rxn00239: ATP:(d)GMP phosphotransferase | ATP + GMP <-> ADP + GDP | cytosol | 2.7.4.8 | - | -
rxn01225: Guanine aminohydrolase | H2O + H+ + Guanine -> NH3 + XAN | cytosol | 3.5.4.3 | - | -
rxn01544: XMP:pyrophosphate phosphoribosyltransferase | PRPP + XAN -> PPi + XMP | cytosol | 2.4.2.22, 2.4.2.8 | - | -
rxn00834: IMP:NAD+ oxidoreductase | H2O + NAD + IMP <-> NADH + H+ + XMP | cytosol | 1.1.1.205 | - | -
rxn00917: Xanthosine-5'-phosphate:L-glutamine amido-ligase (AMP-forming) | H2O + ATP + L-Glutamine + XMP -> PPi + AMP + L-Glutamate + H+ + GMP | cytosol | 6.3.5.2 | - | -
rxn01649: Xanthosine:orthophosphate ribosyltransferase | Phosphate + H+ + Xanthosine <-> XAN + Ribose 1-phosphate | cytosol | 2.4.2.1 | - | -
rxn01358: inosine:orthophosphate ribosyltransferase | Phosphate + H+ + Inosine <-> HYXN + Ribose 1-phosphate | cytosol | 2.4.2.1, 2.4.2.15 | - | -
rxn01985: Deoxyinosine:orthophosphate ribosyltransferase | Phosphate + H+ + Deoxyinosine <-> HYXN + deoxyribose-1-phosphate | cytosol | 2.4.2.1, 2.4.2.4 | - | -
rxn01548: guanosine:orthophosphate ribosyltransferase | Phosphate + H+ + Guanosine <-> Guanine + Ribose 1-phosphate | cytosol | 2.4.2.1, 2.4.2.15 | - | -
rxn00134: ATP:adenosine 5'-phosphotransferase | ATP + Adenosine -> ADP + AMP | cytosol | 2.7.1.20, 2.7.1.74 | - | -
rxn00237: ATP:nucleoside-diphosphate phosphatransferase | ATP + GDP <-> ADP + GTP | cytosol | 2.7.4.6 | - | -
rxn00238: ATP:nucleoside-diphosphate phosphatransferase | ATP + NDP <-> ADP + NTP | cytosol | 2.7.4.6 | - | -
rxn00301: Guanosine 5'-triphosphate pyrophosphohydrolase | H2O + GTP -> PPi + GMP | cytosol | 3.6.1.8, 3.6.1.19 | - | -
rxn00303: ATP:GTP 3'-pyrophosphotransferase | ATP + GTP -> AMP + Guanosine 5'-triphosphate,3'-diphosphate | cytosol | 2.7.6.5 | - | -
rxn02449: Guanosine 3'-diphosphate 5'-triphosphate 5'-phosphohydrolase | H2O + Guanosine 5'-triphosphate,3'-diphosphate -> Phosphate + H+ + Guanosine 3',5'-bis(diphosphate) | cytosol | 3.6.1.11, 3.6.1.40 | - | -
rxn00304: GTP:pyruvate O2-phosphotransferase | GDP + Phosphoenolpyruvate -> Pyruvate + GTP | cytosol | 2.7.1.40 | - | -
rxn00307: GTP pyrophosphate-lyase (cyclizing) | GTP -> PPi + cGMP | cytosol | 4.6.1.1, 4.6.1.2 | - | -
rxn00920: Guanosine 3',5'-cyclic phosphate 5'-nucleotidohydrolase | H2O + cGMP -> GMP | cytosol | 3.1.4.17, 3.1.4.35 | - | -
rxn00515: ATP:nucleoside-diphosphate phosphatransferase | ATP + IDP <-> ADP + ITP | cytosol | 2.7.4.6 | - | -
rxn00514: Inosine 5'-triphosphate pyrophosphohydrolase | H2O + ITP -> PPi + IMP | cytosol | 3.6.1.8, 3.6.1.19 | - | -
rxn00838: IMP:L-aspartate ligase (GDP-forming) | GTP + L-Aspartate + IMP <-> Phosphate + GDP + 2 H+ + Adenylosuccinate | cytosol | 6.3.4.4 | - | -
rxn00800: N6-(1,2-Dicarboxyethyl)AMP AMP-lyase | Adenylosuccinate <-> AMP + Fumarate | cytosol | 4.3.2.2 | - | -
rxn00790: 5-Phosphoribosylamine:pyrophosphate phosphoribosyltransferase | H2O + L-Glutamine + PRPP -> PPi + L-Glutamate + 5-Phosphoribosylamine | cytosol | 2.4.2.14 | - | -
rxn02895: 5-Phospho-D-ribosylamine:glycine ligase (ADP-forming) | ATP + Glycine + 5-Phosphoribosylamine -> ADP + Phosphate + H+ + GAR | cytosol | 6.3.4.13 | - | -
rxn01352: dGTP triphosphohydrolase | H+ + Deoxyguanosine + Triphosphate -> H2O + dGTP | cytosol | 3.1.5.1 | - | -
rxn01351: 2'-Deoxyguanosine 5'-triphosphate pyrophosphohydrolase | H2O + dGTP -> PPi + dGMP | cytosol | 3.6.1.19 | - | -
rxn01509: ATP:(d)GMP phosphotransferase | ATP + dGMP <-> ADP + dGDP | cytosol | 2.7.4.12, 2.7.4.8 | - | -
rxn01353: ATP:nucleoside-diphosphate phosphatransferase | ATP + dGDP <-> ADP + dGTP | cytosol | 2.7.4.6 | - | -
rxn01354: dATP:pyruvate O2-phosphotransferase | Phosphoenolpyruvate + dGDP -> Pyruvate + dGTP | cytosol | 2.7.1.40 | - | -
rxn01962: XTP pyrophosphohydrolase | H2O + XTP -> PPi + XMP | cytosol | 3.6.1.19 | - | -
rxn02517: ATP:nucleoside-diphosphate phosphatransferase | ATP + dIDP <-> ADP + dITP | cytosol | 2.7.4.6 | - | -
rxn02518: 2'-Deoxyinosine-5'-triphosphate pyrophosphohydrolase | H2O + dITP -> PPi + dIMP | cytosol | 3.6.1.19 | - | -
rxn03039: 1-(5'-Phosphoribosyl)-5-amino-4-imidazolecarboxamide:pyrophosphate | PRPP + 5-Amino-4-imidazolecarboxyamide -> PPi + AICAR | cytosol | 2.4.2.7 | - | -
rxn03084: 5'-Phosphoribosylformylglycinamide:L-glutamine amido-ligase | H2O + ATP + L-Glutamine + N-Formyl-GAR -> ADP + Phosphate + L-Glutamate + H+ + 5'-Phosphoribosylformylglycinamidine | cytosol | 6.3.5.3 | - | -
rxn02937: 2-(Formamido)-N1-(5-phosphoribosyl)acetamidine cyclo-ligase | ATP + 5'-Phosphoribosylformylglycinamidine <-> ADP + Phosphate + H+ + AIR | cytosol | 6.3.3.1 | - | -
rxn03147: 1-(5-Phosphoribosyl)-5-amino-4-carboxyimidazole:L-aspartate ligase | ATP + L-Aspartate + 5'-Phosphoribosyl-4-carboxy-5-aminoimidazole -> ADP + Phosphate + 2 H+ + SAICAR | cytosol | 6.3.2.6 | - | -
rxn05234: Ribonucleotide reductase: GTP | GTP + trdrd -> H2O + dGTP + trdox | cytosol | 1.17.4.2 | - | -